AGORA2 Paeniclostridium sordellii W2945: Alanine and aspartate metabolism
Organism: Paeniclostridium sordellii W2945
6 reactions and 13 genes.
Reactions are grouped by the subsystem they have in other AGORA2 strains.

1. Alanine Racemase (ALAR), EC 5.1.1.1
   L-alanine ⇌ D-alanine  (cytoplasm)
   Genes: Paeniclostridium_sordellii_W2945__.RAST.CDS.2604 or Paeniclostridium_sordellii_W2945__.RAST.CDS.2787
   Rhea 20252; KEGG R00401; MetaNetX MNXR95693

2. D-alanine--D-alanine ligase (EC 6.3.2.4) (ALAALA)
   2 D-alanine + ATP → ADP + D-Alanyl-D-alanine + H+ + phosphate  (cytoplasm)
   MetaNetX MNXR614

3. asparagine synthetase (ASNS2), EC 6.3.1.1
   L-aspartate + ATP + Ammonium → AMP + L-asparagine + H+ + Diphosphate  (cytoplasm)
   Genes: Paeniclostridium_sordellii_W2945__.RAST.CDS.2164
   MetaNetX MNXR81756

4. L-Asparagine Amidohydrolase / Cyanoamino Acid Metabolism / Nitrogen Metabolism Ec:3.5.1.1 Ec:3.5.1.38 (r0127)
   L-asparagine + H2O → L-aspartate + Ammonium  (cytoplasm)
   Genes: Paeniclostridium_sordellii_W2945__.RAST.CDS.3144
   MetaNetX MNXR81754

5. L-aspartase (ASPT), EC 4.3.1.1
   L-aspartate → Fumarate + Ammonium  (cytoplasm)
   Rhea 16604; KEGG R00490; MetaNetX MNXR96099

6. Aspartate Transaminase (ASPTA), EC 2.6.1.1
   2-Oxoglutarate + L-aspartate ⇌ L-glutamate + Oxaloacetate  (cytoplasm)
   Genes: Paeniclostridium_sordellii_W2945__.RAST.CDS.2922 or Paeniclostridium_sordellii_W2945__.RAST.CDS.1952 or Paeniclostridium_sordellii_W2945__.RAST.CDS.1774 or Paeniclostridium_sordellii_W2945__.RAST.CDS.2825 or Paeniclostridium_sordellii_W2945__.RAST.CDS.2355 or Paeniclostridium_sordellii_W2945__.RAST.CDS.1720 or Paeniclostridium_sordellii_W2945__.RAST.CDS.100 or Paeniclostridium_sordellii_W2945__.RAST.CDS.2678 or Paeniclostridium_sordellii_W2945__.RAST.CDS.348
   Rhea 21827; KEGG R00355; MetaNetX MNXR96079

Genes: Paeniclostridium_sordellii_W2945__.RAST.CDS.2604, Paeniclostridium_sordellii_W2945__.RAST.CDS.2787, Paeniclostridium_sordellii_W2945__.RAST.CDS.2164, Paeniclostridium_sordellii_W2945__.RAST.CDS.2922, Paeniclostridium_sordellii_W2945__.RAST.CDS.1952, Paeniclostridium_sordellii_W2945__.RAST.CDS.1774, Paeniclostridium_sordellii_W2945__.RAST.CDS.2825, Paeniclostridium_sordellii_W2945__.RAST.CDS.2355, Paeniclostridium_sordellii_W2945__.RAST.CDS.1720, Paeniclostridium_sordellii_W2945__.RAST.CDS.100, Paeniclostridium_sordellii_W2945__.RAST.CDS.2678, Paeniclostridium_sordellii_W2945__.RAST.CDS.348, Paeniclostridium_sordellii_W2945__.RAST.CDS.3144